# C5-Branched dibasic acid metabolism - Streptomyces goshikiensis
KEGG pathway sgk00660
Organism: Streptomyces goshikiensis (Prokaryotes > Bacteria > Actinomycetota > Streptomyces)
The steps and any description are KEGG's general ones. This genome's genes are matched to them by orthology.
Class: Metabolism > Carbohydrate metabolism

## Isoleucine biosynthesis, pyruvate => 2-oxobutanoate (module M00535, partly present)
Step 1: Pyruvate => (R)-2-Methylmalate. Reaction R07399. No gene is listed for this step.
Step 2: (R)-2-Methylmalate <=> 2-Methylmaleate. (R)-2-Methylmalate <=> 2-Methylmaleate + H2O (R03896, EC 4.2.1.35). Catalysed by 3-isopropylmalate/(R)-2-methylmalate dehydratase large subunit: leuC (PET44_23290); 3-isopropylmalate/(R)-2-methylmalate dehydratase small subunit: leuD (PET44_23295).
Step 3: 2-Methylmaleate <=> D-erythro-3-Methylmalate. 2-Methylmaleate + H2O <=> D-erythro-3-Methylmalate (R03898, EC 4.2.1.35). Catalysed by 3-isopropylmalate/(R)-2-methylmalate dehydratase large subunit: leuC; 3-isopropylmalate/(R)-2-methylmalate dehydratase small subunit: leuD.
Step 4: D-erythro-3-Methylmalate <=> 2-Oxobutanoate. 2-Oxobutanoate + CO2 + NADH + H+ <=> D-erythro-3-Methylmalate + NAD+ (R00994, EC 1.1.1.85). Catalysed by 3-isopropylmalate dehydrogenase: PET44_23125.

## Further reactions
Pyruvate => (S)-2-Acetolactate. (S)-2-Acetolactate + CO2 <=> 2 Pyruvate (R00226, EC 2.2.1.6). Catalysed by acetolactate synthase I/II/III large subunit: PET44_11960, PET44_23040, PET44_32130, PET44_35145; acetolactate synthase I/III small subunit: ilvN (PET44_23045).
Itaconate <=> Itaconyl-CoA. ATP + Itaconate + CoA <=> ADP + Orthophosphate + Itaconyl-CoA (R02404, EC 6.2.1.5). Catalysed by succinyl-CoA synthetase alpha subunit: sucD (PET44_19940); succinyl-CoA synthetase beta subunit: sucC (PET44_19935).
(3S)-Citramalyl-CoA <=> Itaconyl-CoA. (3S)-Citramalyl-CoA <=> Itaconyl-CoA + H2O (R02491, EC 4.2.1.56). Catalysed by itaconyl-CoA hydratase: PET44_13710.
